Lipoprotein biosynthesis (diacylglyceryl transfer) in Methylophaga muralis

Class: Protein modification. Proteins placed by automatic annotation (unreviewed entries).

Member: phosphatidylglycerol--prolipoprotein diacylglyceryl transferase (EC 2.5.1.145). Genes: lgt_1 (A9E74_00226, A0A1E3GW82)
  L-cysteinyl-[prolipoprotein] + a 1,2-diacyl-sn-glycero-3-phospho-(1'-sn-glycerol) = an S-1,2-diacyl-sn-glyceryl-L-cysteinyl-[prolipoprotein] + sn-glycerol 1-phosphate + H(+) [RHEA:56712]
